Anaplerotic Reactions in Idiomarina loihiensis L2TR
Subsystem of EMBL GEMs Idiomarina loihiensis L2TR, a genome-scale metabolic model of Idiomarina loihiensis L2TR. It holds 6 reactions and 8 genes.
The model file names no subsystems; reactions are grouped by the subsystem or pathway that their identifiers have in BiGG, VMH, KEGG or MetaCyc, so a group may be only a fragment of its pathway.

- Isocitrate → Glyoxylate + Succinate in the cytosol. Isocitrate lyase (EC 4.1.3.1), encoded by aceA [WP_011233864_1].
- Acetyl-CoA + Glyoxylate + H2O → CoA + H+ + L-Malate in the cytosol. Malate synthase (EC 2.3.3.9), encoded by aceB [WP_011233865_1].
- L-Malate + NAD+ → CO2 + NADH + Pyruvate in the cytosol. Malic enzyme (NAD) (EC 1.1.1.39), encoded by IL_RS03030 [WP_011233854_1] or IL_RS12630 [WP_011235688_1].
- H2O + Diphosphate → H+ + 2 Phosphate in the cytosol. Inorganic diphosphatase (EC 3.6.1.1), encoded by surE [WP_011234001_1] or IL_RS10325 [WP_011235237_1] or ppa [WP_011235490_1].
- H2O + Inorganic triphosphate → H+ + Phosphate + Diphosphate in the cytosol. Inorganic triphosphatase (EC 3.6.1.25), encoded by surE [WP_011234001_1] or IL_RS10325 [WP_011235237_1].
- ATP + Oxaloacetate → ADP + CO2 + Phosphoenolpyruvate in the cytosol. Phosphoenolpyruvate carboxykinase (EC 4.1.1.49), encoded by pckA [WP_011233535_1].